Organism: Pseudoduganella aquatica. Proteins placed by automatic annotation (unreviewed entries).

Sub-pathway: dUMP from dCTP (dUTP route)
Step 1 of 2: dCTP deaminase (EC 3.5.4.13). Genes: dcd (GTP77_21445, A0A7X4HEQ3)
  dCTP + H2O + H(+) = dUTP + NH4(+) [RHEA:22680]
Step 2 of 2: dUTP diphosphatase (EC 3.6.1.23). Genes: dut (GTP77_19230, A0A7X4KMP2)
  dUTP + H2O = dUMP + diphosphate + H(+) [RHEA:10248]

Pathway: dUMP biosynthesis (pyrimidine metabolism) in Pseudoduganella aquatica.
